# N-Glycan biosynthesis - Magnolia sinica
KEGG pathway msin00510
Organism: Magnolia sinica (Eukaryotes > Plants > other Core angiosperms > Magnolia family)
Projected from a reference pathway through KEGG orthologs, so not all of it need apply to this organism.
Class: Metabolism > Glycan biosynthesis and metabolism

## N-glycan precursor biosynthesis (module M00055, complete in this genome)
1. Dolichyl phosphate => N-Acetyl-D-glucosaminyldiphosphodolichol. UDP-N-acetyl-alpha-D-glucosamine + Dolichyl phosphate <=> UMP + N-Acetyl-D-glucosaminyldiphosphodolichol (R05969, EC 2.7.8.15). Catalysed by UDP-N-acetylglucosamine--dolichyl-phosphate N-acetylglucosaminephosphotransferase: 131250857.
2. N-Acetyl-D-glucosaminyldiphosphodolichol => N,N'-Chitobiosyldiphosphodolichol. UDP-N-acetyl-D-glucosamine + N-Acetyl-D-glucosaminyldiphosphodolichol <=> UDP + N,N'-Chitobiosyldiphosphodolichol (R05970, EC 2.4.1.141). Catalysed by beta-1,4-N-acetylglucosaminyltransferase: 131217600; beta-1,4-N-acetylglucosaminyltransferase: 131232767.
3. N,N'-Chitobiosyldiphosphodolichol => (GlcNAc)2 (Man)1 (PP-Dol)1. GDP-D-mannose + N,N'-Chitobiosyldiphosphodolichol <=> GDP + G00003 (R05972, EC 2.4.1.142). Catalysed by beta-1,4-mannosyltransferase: 131218928.
4. (GlcNAc)2 (Man)1 (PP-Dol)1 => (GlcNAc)2 (Man)2 (PP-Dol)1. GDP-D-mannose + G00003 <=> GDP + G00004 (R05973, EC 2.4.1.132). Catalysed by alpha-1,3/alpha-1,6-mannosyltransferase: 131252651.
5. (GlcNAc)2 (Man)2 (PP-Dol)1 => (GlcNAc)2 (Man)3 (PP-Dol)1. GDP-D-mannose + G00004 <=> GDP + G00005 (R06238, EC 2.4.1.257). Catalysed by alpha-1,3/alpha-1,6-mannosyltransferase: 131252651.
6. (GlcNAc)2 (Man)3 (PP-Dol)1 => (GlcNAc)2 (Man)4 (PP-Dol)1. G00005 + GDP-D-mannose <=> G10526 + GDP (R06127, EC 2.4.1.131). Catalysed by alpha-1,2-mannosyltransferase: 131221301.
7. (GlcNAc)2 (Man)4 (PP-Dol)1 => (GlcNAc)2 (Man)5 (PP-Dol)1. G10526 + GDP-D-mannose <=> G00006 + GDP (R06128, EC 2.4.1.131). Catalysed by alpha-1,2-mannosyltransferase: 131221301.
8. (GlcNAc)2 (Man)5 (PP-Dol)1 => (GlcNAc)2 (Man)6 (PP-Dol)1. Dolichyl phosphate D-mannose + G00006 <=> Dolichyl phosphate + G10595 (R06258, EC 2.4.1.258). Catalysed by alpha-1,3-mannosyltransferase: 131224774.
9. (GlcNAc)2 (Man)6 (PP-Dol)1 => (GlcNAc)2 (Man)7 (PP-Dol)1. Dolichyl phosphate D-mannose + G10595 <=> Dolichyl phosphate + G10596 (R06259, EC 2.4.1.259). Catalysed by alpha-1,2-mannosyltransferase: 131241010.
10. (GlcNAc)2 (Man)7 (PP-Dol)1 => (GlcNAc)2 (Man)8 (PP-Dol)1. Dolichyl phosphate D-mannose + G10596 <=> Dolichyl phosphate + G10597 (R06260, EC 2.4.1.260). Catalysed by alpha-1,6-mannosyltransferase: 131234006.
11. (GlcNAc)2 (Man)8 (PP-Dol)1 => (GlcNAc)2 (Man)9 (PP-Dol)1. Dolichyl phosphate D-mannose + G10597 <=> Dolichyl phosphate + G00007 (R06261, EC 2.4.1.261). Catalysed by alpha-1,2-mannosyltransferase: 131241010.
12. From the substrate of step 1: Dolichyl phosphate => Dolichyl beta-D-glucosyl phosphate. UDP-glucose + Dolichyl phosphate <=> UDP + Dolichyl beta-D-glucosyl phosphate (R01005, EC 2.4.1.117). Catalysed by dolichyl-phosphate beta-glucosyltransferase: 131252918.
13. Dolichyl beta-D-glucosyl phosphate + (GlcNAc)2 (Man)9 (PP-Dol)1 => (Glc)1 (GlcNAc)2 (Man)9 (PP-Dol)1. Dolichyl D-glucosyl phosphate + G00007 <=> Dolichyl phosphate + G10598 (R06262, EC 2.4.1.267). Catalysed by alpha-1,3-glucosyltransferase: 131223723.
14. (Glc)1 (GlcNAc)2 (Man)9 (PP-Dol)1 => (Glc)2 (GlcNAc)2 (Man)9 (PP-Dol)1. Dolichyl D-glucosyl phosphate + G10598 <=> Dolichyl phosphate + G10599 (R06263, EC 2.4.1.265). Catalysed by alpha-1,3-glucosyltransferase: 131248114.
15. (Glc)2 (GlcNAc)2 (Man)9 (PP-Dol)1 => (Glc)3 (GlcNAc)2 (Man)9 (PP-Dol)1. Dolichyl D-glucosyl phosphate + G10599 <=> Dolichyl phosphate + G00008 (R06264, EC 2.4.1.256). Catalysed by alpha-1,2-glucosyltransferase: 131243707.

## N-glycan precursor trimming (module M00073, complete in this genome)
1. (Glc)3 (GlcNAc)2 (Man)9 (Asn)1 => (Glc)2 (GlcNAc)2 (Man)9 (Asn)1. H2O + G00009 <=> beta-D-Glucose + G00171 (R05979, EC 3.2.1.106). Catalysed by mannosyl-oligosaccharide glucosidase: 131246860.
2. (Glc)2 (GlcNAc)2 (Man)9 (Asn)1 => (Glc)1 (GlcNAc)2 (Man)9 (Asn)1. H2O + G00171 <=> D-Glucose + G00010 (R05980, EC 3.2.1.207). Catalysed by mannosyl-oligosaccharide alpha-1,3-glucosidase: 131219521.
3. (Glc)1 (GlcNAc)2 (Man)9 (Asn)1 => (GlcNAc)2 (Man)9 (Asn)1. H2O + G00010 <=> D-Glucose + G00011 (R05981, EC 3.2.1.207). Catalysed by mannosyl-oligosaccharide alpha-1,3-glucosidase: 131219521.
4. (GlcNAc)2 (Man)9 (Asn)1 => (GlcNAc)2 (Man)8 (Asn)1. H2O + G00011 <=> D-Mannose + G10694 (R06722, EC 3.2.1.209). Catalysed by endoplasmic reticulum Man9GlcNAc2 1,2-alpha-mannosidase: 131240843.
5. (GlcNAc)2 (Man)8 (Asn)1 => (GlcNAc)2 (Man)5 (Asn)1. G10694 + 3 H2O <=> G00012 + 3 D-Mannose (R12479, EC 3.2.1.113). Catalysed by mannosyl-oligosaccharide alpha-1,2-mannosidase: 131256667, 131217261, 131246000.

## Further reactions
(GlcNAc)3 (Man)5 (Asn)1 => (GlcNAc)3 (Man)3 (Asn)1. G00013 + 2 H2O <=> G00014 + 2 alpha-D-Mannose (R05984, EC 3.2.1.114). Catalysed by alpha-mannosidase II: 131258333.
(GlcNAc)3 (Man)3 (Asn)1 => (GlcNAc)4 (Man)3 (Asn)1. UDP-N-acetyl-D-glucosamine + G00014 <=> UDP + G00015 (R05985, EC 2.4.1.143). Catalysed by alpha-1,6-mannosyl-glycoprotein beta-1,2-N-acetylglucosaminyltransferase: 131219479.
(GlcNAc)4 (Man)3 (Asn)1 => (GlcNAc)5 (Man)3 (Asn)1. UDP-N-acetyl-D-glucosamine + G00015 <=> UDP + G00019 (R05986, EC 2.4.1.144). Catalysed by beta-1,4-mannosyl-glycoprotein beta-1,4-N-acetylglucosaminyltransferase: 131239844, 131244696, 131246089.
(Glc)3 (GlcNAc)2 (Man)9 (PP-Dol)1 + Protein asparagine => Dolichyl diphosphate + (Glc)3 (GlcNAc)2 (Man)9 (Asn)1. Protein asparagine + G00008 <=> Dolichyl diphosphate + G00009 (R05976, EC 2.4.99.18). Catalysed by dolichyl-diphosphooligosaccharide---protein glycosyltransferase: 131236837, 131257790; dolichyl-diphosphooligosaccharide---protein glycosyltransferase subunit 1 (ribophorin I): 131240351, 131243144; dolichyl-diphosphooligosaccharide---protein glycosyltransferase subunit 2 (ribophorin II): 131240400; dolichyl-diphosphooligosaccharide---protein glycosyltransferase subunit DAD1/OST2: 131242610; dolichyl-diphosphooligosaccharide---protein glycosyltransferase subunit DDOST/WBP1: 131229881; dolichyl-diphosphooligosaccharide---protein glycosyltransferase subunit MAGT1/TUSC3: 131221387, 131218093; oligosaccharyltransferase complex subunit OSTC: 131256676; transmembrane protein 258: 131222794.
Dolichol => Dolichyl phosphate. CTP + Dolichol <=> CDP + Dolichyl phosphate (R01018, EC 2.7.1.108). Catalysed by dolichol kinase: 131231879.
GDP-mannose + Dolichyl phosphate => Dolichyl phosphate D-mannose. GDP-mannose + Dolichyl phosphate <=> GDP + Dolichyl phosphate D-mannose (R01009, EC 2.4.1.83). Catalysed by dolichol-phosphate mannosyltransferase: 131237110; dolichol phosphate-mannose biosynthesis regulatory protein: 131221674; dolichol-phosphate mannosyltransferase subunit 3: 131233134.
(GlcNAc)2 (Man)5 (Asn)1 => (GlcNAc)3 (Man)5 (Asn)1. UDP-N-acetyl-D-glucosamine + G00012 <=> UDP + G00013 (R05983, EC 2.4.1.101). Catalysed by alpha-1,3-mannosyl-glycoprotein beta-1,2-N-acetylglucosaminyltransferase: 131243341.
Dolichyl diphosphate => Dolichyl phosphate. Dolichyl diphosphate + H2O <=> Dolichyl phosphate + Orthophosphate (R01004, EC 3.6.1.43). Catalysed by dolichyldiphosphatase: 131253289.
Polyprenol => Dolichol. Dolichol + NADP+ <=> Polyprenol + NADPH + H+ (R12299, EC 1.3.1.94). Catalysed by 3-oxo-5-alpha-steroid 4-dehydrogenase 3 / polyprenol reductase: 131228180.
ditrans,polycis-Polyprenal => Dolichal. Dolichal + NADP+ <=> ditrans,polycis-Polyprenal + NADPH + H+ (R13444, EC 1.3.1.94). Catalysed by 3-oxo-5-alpha-steroid 4-dehydrogenase 3 / polyprenol reductase: 131228180.

## Interactions and regulation (reference wiring, genes placed by orthology)
131240843 [MAN1B] is linked to 131256667 [MAN1A_C]/131217261 [MAN1A_C]/131246000 [MAN1A_C] (relation type not given).
131256667 [MAN1A_C]/131217261 [MAN1A_C]/131246000 [MAN1A_C] is linked to 131243341 [MGAT1] (relation type not given).

## Modules complete in this genome
N-glycan precursor biosynthesis (M00055)
N-glycosylation by oligosaccharyltransferase (M00072)
N-glycan precursor trimming (M00073)
